AGORA2 Rhodococcus erythropolis BG43: Folate metabolism
Organism: Rhodococcus erythropolis BG43
21 reactions and 23 genes.

reaction | equation | compartment | EC | gene rule | PMID
ADCS: 4-amino-4-deoxychorismate synthase | chorismate + L-glutamine -> 4-amino-4-deoxychorismate + L-glutamate | cytosol | 2.6.1.85 | (Rhodococcus_erythropolis_BG43__.RAST.CDS.5965 or Rhodococcus_erythropolis_BG43__.RAST.CDS.1881) or Rhodococcus_erythropolis_BG43__.RAST.CDS.30 or (Rhodococcus_erythropolis_BG43__.RAST.CDS.1881 or Rhodococcus_erythropolis_BG43__.RAST.CDS.6079) | -
ADCL: 4-aminobenzoate synthase | 4-amino-4-deoxychorismate -> 4-Aminobenzoate + H+ + Pyruvate | cytosol | 4.1.3.38 | Rhodococcus_erythropolis_BG43__.RAST.CDS.6079 or Rhodococcus_erythropolis_BG43__.RAST.CDS.4761 | -
DHPS: dihydropteroate synthase | 2-Amino-4-hydroxy-6-hydroxymethyl-7,8-dihydropteridine + 4-Aminobenzoate -> Dihydropteroate + H2O | cytosol | 2.5.1.15 | Rhodococcus_erythropolis_BG43__.RAST.CDS.659 | -
DHFS: dihydrofolate synthase | ATP + Dihydropteroate + L-glutamate -> ADP + 7,8-Dihydrofolate + H+ + phosphate | cytosol | 6.3.2.12 | Rhodococcus_erythropolis_BG43__.RAST.CDS.3637 and Rhodococcus_erythropolis_BG43__.RAST.CDS.3637 | -
DHFOR2: dihydrofolate reductase | 7,8-Dihydrofolate + NADP+ <-> Folate + NADPH | cytosol | 1.5.1.3 | Rhodococcus_erythropolis_BG43__.RAST.CDS.3546 or Rhodococcus_erythropolis_BG43__.RAST.CDS.3286 or Rhodococcus_erythropolis_BG43__.RAST.CDS.3743 or Rhodococcus_erythropolis_BG43__.RAST.CDS.2407 or Rhodococcus_erythropolis_BG43__.RAST.CDS.3022 or Rhodococcus_erythropolis_BG43__.RAST.CDS.4330 or Rhodococcus_erythropolis_BG43__.RAST.CDS.2046 | -
DHFR: Dihydrofolate Reductase | 7,8-Dihydrofolate + H+ + NADPH <-> NADP+ + 5,6,7,8-Tetrahydrofolate | cytosol | 1.5.1.3 | Rhodococcus_erythropolis_BG43__.RAST.CDS.2407 or Rhodococcus_erythropolis_BG43__.RAST.CDS.3546 or Rhodococcus_erythropolis_BG43__.RAST.CDS.3286 or Rhodococcus_erythropolis_BG43__.RAST.CDS.3743 or Rhodococcus_erythropolis_BG43__.RAST.CDS.4330 or Rhodococcus_erythropolis_BG43__.RAST.CDS.2046 or Rhodococcus_erythropolis_BG43__.RAST.CDS.3022 | -
FPGS_tm: TetrahydrofolateL-glutamate gamma-ligase (ADP-forming) | ATP + L-glutamate + 5,6,7,8-Tetrahydrofolate -> ADP + H+ + phosphate + Tetrahydrofolyl-[Glu](2) | cytosol | 6.3.2.17 | Rhodococcus_erythropolis_BG43__.RAST.CDS.3637 and Rhodococcus_erythropolis_BG43__.RAST.CDS.3637 | -
FOLD3: dihydropteroate synthase | 2-Amino-4-hydroxy-6-hydroxymethyl-7,8-dihydropteridine diphosphate + 4-Aminobenzoate -> Dihydropteroate + Diphosphate | cytosol | 2.5.1.15 | Rhodococcus_erythropolis_BG43__.RAST.CDS.659 | -
FPGS7: Folylpolyglutamate Synthetase (10Fthf) | 10-Formyltetrahydrofolate + ATP + 4 L-glutamate -> 10-formyltetrahydrofolate-[Glu](5) + ADP + 3 H2O + H+ + phosphate | cytosol | 6.3.2.17 | Rhodococcus_erythropolis_BG43__.RAST.CDS.3637 and Rhodococcus_erythropolis_BG43__.RAST.CDS.3637 | -
AKP1: alkaline phosphatase (Dihydroneopterin) | 7,8-dihydroneopterin 3-triphosphate(4-) + 3 H2O -> Dihydroneopterin + 2 H+ + 3 phosphate | cytosol | 3.1.3.1 | Rhodococcus_erythropolis_BG43__.RAST.CDS.2011 | -
DHNPA: dihydroneopterin aldolase | Dihydroneopterin -> 2-Amino-4-hydroxy-6-hydroxymethyl-7,8-dihydropteridine + glycolaldehyde | cytosol | 4.1.2.25 | Rhodococcus_erythropolis_BG43__.RAST.CDS.660 | -
HPPK: 2-amino-4-hydroxy-6-hydroxymethyldihydropteridine diphosphokinase | 2-Amino-4-hydroxy-6-hydroxymethyl-7,8-dihydropteridine + ATP -> 2-Amino-4-hydroxy-6-hydroxymethyl-7,8-dihydropteridine diphosphate + AMP + H+ | cytosol | 2.7.6.3 | Rhodococcus_erythropolis_BG43__.RAST.CDS.661 | -
FTHFCL: 5-Formethyltetrahydrofolate Cyclo-Ligase | 5-formyltetrahydrofolate(2-) + ATP -> ADP + 5,10-Methenyltetrahydrofolate + phosphate | cytosol | 6.3.3.2 | Rhodococcus_erythropolis_BG43__.RAST.CDS.4256 | -
MTHFC: Methenyltetrahydrofolate Cyclohydrolase | H2O + 5,10-Methenyltetrahydrofolate <-> 10-Formyltetrahydrofolate + H+ | cytosol | 3.5.4.9 | (Rhodococcus_erythropolis_BG43__.RAST.CDS.3205 or Rhodococcus_erythropolis_BG43__.RAST.CDS.2031) and (Rhodococcus_erythropolis_BG43__.RAST.CDS.2031 or Rhodococcus_erythropolis_BG43__.RAST.CDS.3205) | -
FTHFD: formyltetrahydrofolate deformylase | 10-Formyltetrahydrofolate + H2O -> Formate + H+ + 5,6,7,8-Tetrahydrofolate | cytosol | 3.5.1.10 | Rhodococcus_erythropolis_BG43__.RAST.CDS.1622 | -
MTHFD: Methylenetetrahydrofolate Dehydrogenase (NADP) | 5,10-Methylenetetrahydrofolate + NADP+ <-> 5,10-Methenyltetrahydrofolate + NADPH | cytosol | 1.5.1.5 | (Rhodococcus_erythropolis_BG43__.RAST.CDS.3205 or Rhodococcus_erythropolis_BG43__.RAST.CDS.2031) and (Rhodococcus_erythropolis_BG43__.RAST.CDS.2031 or Rhodococcus_erythropolis_BG43__.RAST.CDS.3205) | -
METFR: methylenetetrahydrofolate reductase NADPH2 | 5-Methyltetrahydrofolate + NADP+ <-> 2 H+ + 5,10-Methylenetetrahydrofolate + NADPH | cytosol | 1.5.1.20 | Rhodococcus_erythropolis_BG43__.RAST.CDS.3400 | -
r0120: GTP 7, 8-8, 9-Dihydrolase | GTP + H2O -> Formamidopyrimidine nucleoside triphosphate | cytosol | 3.5.4.16 | Rhodococcus_erythropolis_BG43__.RAST.CDS.658 | -
r0775: Formamidopyrimidine Nucleoside Triphosphate 7, 8-8, 9-Dihydrolase | Formamidopyrimidine nucleoside triphosphate + H2O -> 2,5-Diaminopyrimidine nucleoside triphosphate + Formate + H+ | cytosol | 3.5.4.16 | Rhodococcus_erythropolis_BG43__.RAST.CDS.658 | -
r0777: GTP 7, 8-8, 9-Dihydrolase | 2,5-Diaminopyrimidine nucleoside triphosphate -> 2,5-Diamino-6-(5-triphosphoryl-3,4-trihydroxy-2-oxopentyl)- amino-4-oxopyrimidine | cytosol | 3.5.4.16 | Rhodococcus_erythropolis_BG43__.RAST.CDS.658 | -
r0708: 2-Amino-4-Hydroxy-6- (Erythro-1, 2, 3-Trihydroxypropyl) Dihydropteridine Triphosphate 7, 8-8, 9-Dihydrolase | 7,8-dihydroneopterin 3-triphosphate(4-) + H2O -> 2,5-Diamino-6-(5-triphosphoryl-3,4-trihydroxy-2-oxopentyl)- amino-4-oxopyrimidine | cytosol | 3.5.4.16 | Rhodococcus_erythropolis_BG43__.RAST.CDS.658 | -

Genes: Rhodococcus_erythropolis_BG43__.RAST.CDS.6079, Rhodococcus_erythropolis_BG43__.RAST.CDS.4761, Rhodococcus_erythropolis_BG43__.RAST.CDS.5965, Rhodococcus_erythropolis_BG43__.RAST.CDS.1881, Rhodococcus_erythropolis_BG43__.RAST.CDS.30, Rhodococcus_erythropolis_BG43__.RAST.CDS.2011, Rhodococcus_erythropolis_BG43__.RAST.CDS.3546, Rhodococcus_erythropolis_BG43__.RAST.CDS.3286, Rhodococcus_erythropolis_BG43__.RAST.CDS.3743, Rhodococcus_erythropolis_BG43__.RAST.CDS.2407, Rhodococcus_erythropolis_BG43__.RAST.CDS.3022, Rhodococcus_erythropolis_BG43__.RAST.CDS.4330, Rhodococcus_erythropolis_BG43__.RAST.CDS.2046, Rhodococcus_erythropolis_BG43__.RAST.CDS.3637, Rhodococcus_erythropolis_BG43__.RAST.CDS.660, Rhodococcus_erythropolis_BG43__.RAST.CDS.659, Rhodococcus_erythropolis_BG43__.RAST.CDS.4256, Rhodococcus_erythropolis_BG43__.RAST.CDS.1622, Rhodococcus_erythropolis_BG43__.RAST.CDS.661, Rhodococcus_erythropolis_BG43__.RAST.CDS.3400, Rhodococcus_erythropolis_BG43__.RAST.CDS.3205, Rhodococcus_erythropolis_BG43__.RAST.CDS.2031, Rhodococcus_erythropolis_BG43__.RAST.CDS.658